# Inositol phosphate metabolism - Brasilonema sennae
KEGG pathway bsen00562
Organism: Brasilonema sennae (Prokaryotes > Bacteria > Cyanobacteriota > Brasilonema)
Derived from the reference map by orthology, which does not show that the pathway is active here.
Only part of this genome's gene assignments is listed here.
Class: Metabolism > Carbohydrate metabolism

Reactions
* 3-Oxopropanoate => Acetyl-CoA. 3-Oxopropanoate + CoA + NAD+ <=> Acetyl-CoA + CO2 + NADH + H+ (R00705, EC 1.2.1.18, 1.2.1.27). Catalysed by malonate-semialdehyde dehydrogenase (acetylating) / methylmalonate-semialdehyde dehydrogenase: mmsA (DP114_32390).
* 3-Oxopropanoate => Acetyl-CoA. 3-Oxopropanoate + CoA + NADP+ <=> Acetyl-CoA + CO2 + NADPH + H+ (R00706, EC 1.2.1.18). Catalysed by malonate-semialdehyde dehydrogenase (acetylating) / methylmalonate-semialdehyde dehydrogenase: mmsA.
